Vesicle trafficking > post-Golgi trafficking > clathrin coated vesicle (CCV) machinery > AP-4 vacuole cargo adaptor complex > small subunit sigma (AP4S)
Schrenkiella parvula, MapMan bin assignment (PLAZA 5.0)

Identifier: 22.3.1.5.4
Parent bin: Vesicle trafficking > post-Golgi trafficking > clathrin coated vesicle (CCV) machinery > AP-4 vacuole cargo adaptor complex

Genes assigned to this bin (1):
- Sp3g33140
